Pyridoxal phosphate biosynthesis in Halopiger xanaduensis SH-6

Genome GCF_000217715.1 (Euryarchaeota); 2 of 8 orthologous groups present.

- SNZ1, Pyridoxal 5'-phosphate synthase subunit PdxS (COG0214; EC 4.3.3.6): HALXA_RS06875 (WP_013879591.1, 315 aa)
- SNZ2, Pyridoxal 5'-phosphate synthase subunit PdxT (glutamine amidotransferase) (COG0311; EC 4.3.3.6): HALXA_RS13465 (WP_013880927.1, 228 aa)
Not found in this genome: PdxB (COG1052), dxs (COG1154), pdxA (COG1995), pdxJ (COG0854), pdxK (COG2240), pdxH (COG0259)
